Organism: Nitrobacter hamburgensis X14, genome GCF_000013885.1 (Alphaproteobacteria); 8 of 9 orthologous groups of one pathway present.

- SecA, Preprotein translocase subunit SecA (COG0653): NHAM_RS02510 (WP_011509079.1, 951 aa), NHAM_RS18685 (WP_011512011.1, 803 aa)
- SecB, Preprotein translocase subunit SecB (COG1952): NHAM_RS00580 (WP_011508724.1, 159 aa)
- SecE, Preprotein translocase subunit SecE (COG0690): NHAM_RS07810 (WP_011510036.1, 63 aa)
- SecG, Protein translocase subunit SecG (COG1314): NHAM_RS08880 (WP_011510234.1, 130 aa)
- SecY, Preprotein translocase subunit SecY (COG0201): NHAM_RS08010 (WP_011510073.1, 443 aa)
- Srp, Signal recognition particle GTPase Srp/Ffh (COG0541): NHAM_RS18355 (WP_011511948.1, 511 aa)
- FtsY, Signal recognition particle GTPase FtsY (COG0552): NHAM_RS02100 (WP_011508997.1, 315 aa)
- YidC, Membrane protein insertase Oxa1/YidC/SpoIIIJ (COG0706): NHAM_RS18995 (WP_041359261.1, 608 aa)
Not found in this genome: Oxa1 (COG1422)

Pathway or system: Sec pathway.
